Urea cycle in Escherichia coli ERR2221214
Subsystem of AGORA2 Escherichia coli ERR2221214, a genome-scale metabolic model of Escherichia coli ERR2221214, version 2.01. It holds 7 reactions and 8 genes.

1. N-acetylglutamate synthase (ACGS), EC 2.3.1.1
   Acetyl-CoA + L-glutamate => N-acetyl-L-glutamate(2-) + CoA + H+  (cytosol)
   Genes: ERR2221214.contigs.RAST.CDS.3351

2. Acetylornithine deacetylase, reversible (ACODAr), EC 3.5.1.14, 3.5.1.16
   N(2)-acetyl-L-ornithine + H2O <=> Acetate + Ornithine  (cytosol)
   Genes: ERR2221214.contigs.RAST.CDS.1529

3. ornithine carbamoyltransferase (OCBT), EC 2.1.3.3
   Carbamoyl phosphate + Ornithine <=> L-citrulline + H+ + phosphate  (cytosol)
   Genes: ERR2221214.contigs.RAST.CDS.1479 or ERR2221214.contigs.RAST.CDS.1474

4. Ornithine Decarboxylase (ORNDC), EC 4.1.1.17
   H+ + Ornithine => CO2 + Putrescine  (cytosol)
   Genes: ERR2221214.contigs.RAST.CDS.2212 or ERR2221214.contigs.RAST.CDS.3219

5. Spermidine Synthase (SPMS), EC 2.5.1.16
   S-Adenosylmethioninamine + Putrescine => 5-Methylthioadenosine + H+ + Spermidine  (cytosol)
   Genes: ERR2221214.contigs.RAST.CDS.1239

6. N-acetyl-g-glutamyl-phosphate reductase (AGPR), EC 1.2.1.38
   2-acetamido-5-oxopentanoate + NADP+ + phosphate <=> N-acetyl-L-gamma-glutamyl phosphate(3-) + H+ + NADPH  (cytosol)
   Genes: ERR2221214.contigs.RAST.CDS.1528

7. L-Glutamate 5-Semialdehyde Dehydratase (Spontaneous) (G5SADs)
   L-Glutamate 5-semialdehyde => 1-Pyrroline-5-carboxylate + H2O + H+  (cytosol)

Genes: ERR2221214.contigs.RAST.CDS.3351, ERR2221214.contigs.RAST.CDS.1529, ERR2221214.contigs.RAST.CDS.1528, ERR2221214.contigs.RAST.CDS.1479, ERR2221214.contigs.RAST.CDS.1474, ERR2221214.contigs.RAST.CDS.2212, ERR2221214.contigs.RAST.CDS.3219, ERR2221214.contigs.RAST.CDS.1239